Glycine biosynthesis in Burkholderia mayonis

Class: Amino-acid biosynthesis. Proteins placed by automatic annotation (unreviewed entries).

Sub-pathway: glycine from L-serine
Step 1 of 1: glycine hydroxymethyltransferase (EC 2.1.2.1). Genes: glyA (WS70_14065, A0A1B4FGP0), glyA (WS70_20235, A0A1B4FKJ6)
  (6R)-5,10-methylene-5,6,7,8-tetrahydrofolate + glycine + H2O = (6S)-5,6,7,8-tetrahydrofolate + L-serine [RHEA:15481]
